DNA replication in Hymenobacter gelipurpurascens

Class: Genetic information processing. Proteins placed by automatic annotation (unreviewed entries).

Member: ribonucleoside-diphosphate reductase (EC 1.17.4.1). Genes: SAMN06265337_3483 (A0A212UEF2)
  a 2'-deoxyribonucleoside 5'-diphosphate + [thioredoxin]-disulfide + H2O = a ribonucleoside 5'-diphosphate + [thioredoxin]-dithiol [RHEA:23252]
Other members. Genes: SAMN06265337_3480 (A0A212UEL1)
